Organism: Selaginella moellendorffii
Source: MapMan bin assignment (PLAZA 5.0)

ER export (56):
SMO367G0686, SMO347G0508, SMO111G0013, SMO140G0018, SMO203G0049, SMO111G0203, SMO111G0217, SMO140G0072, SMO358G0663, SMO115G0342, SMO239G0100, SMO121G0005, SMO140G0059, SMO083G0004, SMO140G0076, SMO140G0034, SMO364G0742, SMO154G0001, SMO140G0026, SMO244G0023, SMO140G0093, SMO164G0071, SMO140G0014, SMO241G0008, SMO307G0046,
SMO140G0073, SMO270G0009, SMO140G0080, SMO140G0046, SMO165G0074, SMO111G0194, SMO121G0002, SMO121G0006, SMO169G0206, SMO111G0215, SMO111G0071, SMO140G0116, SMO347G0444, SMO083G0007, SMO111G0167, SMO140G0089, SMO356G0367, SMO230G0077, SMO364G0846, SMO239G0144, SMO232G0064, SMO119G0347, SMO338G0008, SMO140G0025, SMO121G0008,
SMO338G0029, SMO232G0130, SMO111G0028, SMO347G0631, SMO140G0048, SMO140G0055

Golgi-ER retrograde (28):
SMO339G0033 SMO348G0069 SMO361G0308 SMO134G0015 SMO133G0020 SMO171G0016 SMO196G0011 SMO356G0059 SMO361G0129 SMO116G0219 SMO364G0412 SMO228G0149 SMO367G0725 SMO364G0731 SMO356G0672 SMO351G0518 SMO278G0012 SMO347G0349 SMO164G0050 SMO200G0072 SMO358G0532 SMO141G0120 SMO134G0021 SMO266G0070 SMO347G0456
SMO114G0108 SMO239G0034 SMO364G0732

Post-Golgi (187):
SMO011G0019 SMO114G0120 SMO114G0125 SMO115G0164 SMO115G0172 SMO115G0239 SMO115G0331 SMO115G0345 SMO116G0048 SMO116G0080 SMO116G0238 SMO116G0300 SMO116G0335 SMO116G0492 SMO117G0023 SMO117G0056 SMO117G0060 SMO117G0080 SMO118G0057 SMO118G0065 SMO118G0273 SMO118G0298 SMO118G0301 SMO118G0476 SMO118G0490
SMO119G0132 SMO119G0184 SMO119G0311 SMO119G0368 SMO122G0002 SMO134G0025 SMO134G0245 SMO137G0038 SMO137G0259 SMO137G0352 SMO137G0381 SMO139G0050 SMO140G0037 SMO140G0086 SMO141G0033 SMO141G0171 SMO143G0024 SMO143G0054 SMO143G0109 SMO143G0154 SMO143G0171 SMO143G0220 SMO143G0236 SMO143G0329 SMO144G0089
SMO144G0125 SMO144G0134 SMO144G0160 SMO145G0075 SMO146G0021 SMO146G0039 SMO146G0159 SMO146G0212 SMO146G0258 SMO146G0287 SMO146G0321 SMO146G0366 SMO147G0012 SMO147G0276 SMO147G0371 SMO147G0377 SMO147G0405 SMO164G0005 SMO164G0062 SMO165G0130 SMO169G0053 SMO169G0139 SMO169G0167 SMO169G0317 SMO174G0246
SMO174G0267 SMO195G0031 SMO196G0050 SMO196G0114 SMO196G0220 SMO197G0082 SMO197G0111 SMO199G0047 SMO200G0021 SMO200G0131 SMO203G0076 SMO203G0129 SMO203G0172 SMO228G0060 SMO228G0084 SMO228G0090 SMO230G0023 SMO230G0031 SMO230G0053 SMO234G0034 SMO239G0082 SMO239G0087 SMO246G0023 SMO259G0016 SMO266G0036
SMO266G0049 SMO266G0059 SMO269G0021 SMO270G0048 SMO270G0140 SMO276G0011 SMO285G0011 SMO297G0006 SMO298G0016 SMO298G0017 SMO298G0028 SMO301G0009 SMO301G0081 SMO304G0018 SMO304G0064 SMO306G0031 SMO307G0051 SMO329G0026 SMO334G0065 SMO337G0016 SMO337G0069 SMO337G0082 SMO339G0043 SMO339G0048 SMO340G0049
SMO340G0057 SMO340G0065 SMO340G0180 SMO340G0221 SMO340G0257 SMO347G0230 SMO347G0271 SMO347G0425 SMO348G0035 SMO351G0180 SMO351G0294 SMO351G0624 SMO353G0213 SMO353G0315 SMO356G0046 SMO356G0242 SMO356G0397 SMO356G0578 SMO356G0668 SMO357G0001 SMO358G0442 SMO358G0520 SMO358G0543 SMO358G0561 SMO358G0621
SMO358G0658 SMO358G0703 SMO361G0002 SMO361G0208 SMO361G0298 SMO361G0450 SMO361G0592 SMO361G0594 SMO361G0743 SMO364G0041 SMO364G0067 SMO364G0329 SMO364G0403 SMO364G0423 SMO364G0451 SMO364G0507 SMO364G0571 SMO364G0642 SMO364G0672 SMO364G0757 SMO364G0786 SMO364G0794 SMO364G0891 SMO365G0019 SMO367G0041
SMO367G0101 SMO367G0105 SMO367G0180 SMO367G0313 SMO367G0435 SMO367G0503 SMO367G0522 SMO367G0537 SMO367G0751 SMO367G1077 SMO367G1196 SMO367G1304

Endocytic (47):
SMO011G0007, SMO011G0037, SMO116G0065, SMO116G0153, SMO117G0181, SMO118G0011, SMO118G0276, SMO118G0430, SMO119G0266, SMO137G0066, SMO137G0389, SMO141G0055, SMO143G0093, SMO143G0218, SMO144G0012, SMO147G0250, SMO147G0421, SMO164G0030, SMO167G0011, SMO169G0060, SMO169G0308, SMO232G0091, SMO232G0102, SMO271G0101, SMO298G0015,
SMO328G0038, SMO347G0021, SMO347G0437, SMO347G0540, SMO347G0613, SMO351G0332, SMO351G0609, SMO356G0165, SMO356G0389, SMO356G0495, SMO356G0711, SMO358G0122, SMO358G0360, SMO361G0428, SMO361G0444, SMO364G0106, SMO364G0155, SMO364G0725, SMO364G0912, SMO365G0009, SMO367G0690, SMO367G0787

Exocytic (22):
SMO116G0193, SMO116G0348, SMO117G0058, SMO117G0063, SMO117G0341, SMO118G0055, SMO137G0062, SMO146G0102, SMO146G0294, SMO172G0221, SMO197G0104, SMO228G0026, SMO298G0004, SMO298G0019, SMO304G0127, SMO329G0014, SMO340G0175, SMO356G0480, SMO356G0526, SMO361G0339, SMO364G0848, SMO367G1291

MapMan bin: Vesicle trafficking
Identifier: 22
Child terms with annotated genes: Vesicle trafficking > ER export trafficking (56); Vesicle trafficking > Golgi-ER retrograde trafficking (28); Vesicle trafficking > post-Golgi trafficking (187); Vesicle trafficking > endocytic trafficking (47); Vesicle trafficking > exocytic trafficking (22)
